# Oxidative phosphorylation - Streptomyces clavuligerus
KEGG pathway sclf00190
Organism: Streptomyces clavuligerus (Prokaryotes > Bacteria > Actinomycetota > Streptomyces)
Derived from the reference map by orthology, which does not show that the pathway is active here.
Class: Metabolism > Energy metabolism

## Reactions
- Succinate + Quinone => Fumarate + Hydroquinone. Quinone + Succinate <=> Hydroquinone + Fumarate (R02164, EC 1.3.5.1). Catalysed by succinate dehydrogenase flavoprotein subunit: BB341_09845, BB341_08885; succinate dehydrogenase iron-sulfur subunit: BB341_09850, BB341_01735, BB341_08890; succinate dehydrogenase cytochrome b subunit: BB341_09835, BB341_01745; succinate dehydrogenase membrane anchor subunit: BB341_09840.
- Ubiquinone + NADH + H+ => Ubiquinol + NAD+. Ubiquinone + NADH + H+ + 4 H+ <=> Ubiquinol + NAD+ + 4 H+ (R11945, EC 7.1.1.2). Catalysed by NADH-quinone oxidoreductase subunit A: BB341_10705, BB341_10875; NADH-quinone oxidoreductase subunit B: BB341_10700, BB341_10870; NADH-quinone oxidoreductase subunit C: BB341_10865; NADH-quinone oxidoreductase subunit D: BB341_10860, BB341_16410; NADH-quinone oxidoreductase subunit E: BB341_10855; NADH-quinone oxidoreductase subunit F: BB341_10850; NADH-quinone oxidoreductase subunit G: BB341_10845; NADH-quinone oxidoreductase subunit H: BB341_10690, BB341_10840; NADH-quinone oxidoreductase subunit I: BB341_10685, BB341_10835; NADH-quinone oxidoreductase subunit J: BB341_10680, BB341_10830; NADH-quinone oxidoreductase subunit K: BB341_10675, BB341_10825; NADH-quinone oxidoreductase subunit L: BB341_10670, BB341_10820; NADH-quinone oxidoreductase subunit M: BB341_10665, BB341_10815; NADH-quinone oxidoreductase subunit N: BB341_10660, BB341_10810.

## Other genes on the map
- BB341_17315: NADH dehydrogenase [K03885; EC 1.6.5.9]
- BB341_12865: NADH dehydrogenase [K03885; EC 1.6.5.9]
- BB341_16600: pyridine nucleotide-disulfide oxidoreductase [K03885; EC 1.6.5.9]
- BB341_21285: cystathionine beta-lyase [K03889; EC 7.1.1.8]
- BB341_21290: ubiquinol-cytochrome C reductase [K03890; EC 7.1.1.8]
- BB341_21295: ubiquinol-cytochrome c reductase cytochrome b subunit [K03891; EC 7.1.1.8]
- BB341_22385: protoheme IX farnesyltransferase [K02257; EC 2.5.1.141]
- BB341_21280: cytochrome B [K02276; EC 7.1.1.9]
- BB341_23165: cytochrome c oxidase subunit I [K02274; EC 7.1.1.9]
- BB341_21260: cytochrome c oxidase subunit I [K02274; EC 7.1.1.9]
- BB341_21255: cytochrome c oxidase subunit II [K02275; EC 7.1.1.9]
- BB341_22400: cytochrome B [K02259; EC 1.17.99.9]
- BB341_14265: cytochrome BD ubiquinol oxidase subunit I [K00425; EC 7.1.1.7]
- BB341_14270: cytochrome d ubiquinol oxidase subunit II [K00426; EC 7.1.1.7]
- BB341_02685: sugar-binding protein [K08738]
- BB341_07480: F0F1 ATP synthase subunit alpha [K02111; EC 7.1.2.2, 7.2.2.1]
- BB341_07470: F0F1 ATP synthase subunit beta [K02112; EC 7.1.2.2, 7.2.2.1]
- BB341_07475: F0F1 ATP synthase subunit gamma [K02115]
- BB341_07485: F0F1 ATP synthase subunit delta [K02113]
- BB341_07465: ATP synthase F1 subunit epsilon [K02114]
- BB341_07500: ATP synthase F0 subunit A [K02108]
- BB341_07490: F0F1 ATP synthase subunit B [K02109]
- BB341_07495: ATP synthase F0 subunit C [K02110]
- BB341_16325: inorganic pyrophosphatase [K01507; EC 3.6.1.1]
- BB341_26685: inorganic pyrophosphatase [K01507; EC 3.6.1.1]
- BB341_12730: RNA degradosome polyphosphate kinase [K00937; EC 2.7.4.1]

## Modules complete in this genome
- NADH:quinone oxidoreductase, prokaryotes (M00144)
- Succinate dehydrogenase, prokaryotes (M00149)
- Cytochrome bc1 complex respiratory unit (M00151)
- Cytochrome c oxidase, prokaryotes (M00155)
- F-type ATPase, prokaryotes and chloroplasts (M00157)
